A KEGG organism pathway
Organism: Acinonyx jubatus (cheetah) (Eukaryotes > Animals > Mammals > Carnivora)
The steps and any description are KEGG's general ones. This genome's genes are matched to them by orthology.

Interactions and regulation (reference wiring, genes placed by orthology):
* Key: -> activation, -| inhibition, => induced expression, =| repressed expression, --- binding, -+- dissociation, ..> indirect effect, -/- lost interaction, ... state change.
* GSK3B -| CCND1/CCND2/CCND3 (phosphorylation)
* the complex of RBL1 + E2F4/E2F5 + TFDP1/TFDP2 =| MYC
* MYC -| ZBTB17
* ZBTB17 => CDKN2B
* CDKN2B -| the complex of CDK4/CDK6 + CCND1/CCND2/CCND3
* the complex of CDK4/CDK6 + CCND1/CCND2/CCND3 -| RBL1/RBL2; RB1 (phosphorylation)
* RBL1/RBL2 -+- the complex of TFDP1/TFDP2 + E2F4/E2F5
* RB1 -+- the complex of TFDP1/TFDP2 + E2F1/E2F2/E2F3
* the complex of TFDP1/TFDP2 + E2F1/E2F2/E2F3 => CCNE2/CCNE1
* the complex of SMAD4 + SMAD2/SMAD3 => CDKN2B; CDKN1A
* the complex of SMAD4 + SMAD2/SMAD3 =| MYC
* CDKN1A -| the complex of CDK4/CDK6 + CCND1/CCND2/CCND3; the complex of CDK2 + CCNE2/CCNE1; the complex of CDK2 + CCNA2/CCNA1
* the complex of CDK2 + CCNE2/CCNE1 -| CDKN1B/CDKN1C; RB1 (phosphorylation)
* CDKN1B/CDKN1C --- the complex of CDK4/CDK6 + CCND1/CCND2/CCND3
* CDKN1B/CDKN1C -| the complex of CDK2 + CCNA2/CCNA1
* the complex of CDK2 + CCNA2/CCNA1 -| CDC6; RB1; E2F1/E2F2/E2F3; FZR1 (phosphorylation)
* TGFB1/TGFB2/TGFB3 -> SMAD2/SMAD3 (indirect effect)
* the complex of SKP1/CUL1/RBX1 + SKP2 -| CDKN1B/CDKN1C; CDKN1A (ubiquitination)
* 106986386 [CDKN2A] -| MDM2
* MDM2 -| RB1; TP53
* TP53 => CDKN1A; GADD45B/GADD45A/GADD45G; SFN
* GADD45B/GADD45A/GADD45G -> PCNA
* GADD45B/GADD45A/GADD45G -| CCNB1/CCNB2/CCNB3
* PCNA -| the complex of CDK4/CDK6 + CCND1/CCND2/CCND3
* SFN -| CCNB1/CCNB2/CCNB3
* EP300/CREBBP -> TP53
* PRKDC -> TP53 (phosphorylation)
* ATM/ATR -> TP53; CHEK1/CHEK2 (phosphorylation)
* CHEK1/CHEK2 -> TP53 (phosphorylation)
* CHEK1/CHEK2 -| CDC25A; CDC25B/CDC25C (phosphorylation)
* CDC25A -> CDK4/CDK6; CDK2; CDK1 (dephosphorylation)
* CDC25B/CDC25C -> CDK1 (dephosphorylation)
* TTK -> MAD1L1 (phosphorylation)
* MAD1L1 -> MAD2L1/MAD2L2
* 106986386 [CDKN2A] -| the complex of CDK4/CDK6 + CCND1/CCND2/CCND3
* CDKN2C -| the complex of CDK4/CDK6 + CCND1/CCND2/CCND3
* CDKN2D -| the complex of CDK4/CDK6 + CCND1/CCND2/CCND3
* BUB1 --- BUB3
* YWHAB group (YWHAB, YWHAQ, YWHAZ, YWHAE, YWHAH, YWHAG, 106973494 [YWHAB_Q_Z], 106989479 [YWHAB_Q_Z], 106981227 [YWHAE]) --- CDC25B/CDC25C
* the complex of BUB1B + MAD2L1/MAD2L2 + BUB3 -| ANAPC1 group (ANAPC1, ANAPC2, CDC27, ANAPC4, ANAPC5, CDC16, ANAPC7, CDC23, ANAPC10, ANAPC11, CDC26, ANAPC13, ANAPC15, ANAPC16, 128312965 [APC13])
* the complex of CDC20 + ANAPC1 group -| PTTG1/113596816 [PTTG] (ubiquitination)
* the complex of CDC20 + ANAPC1 group -> the complex of FZR1 + ANAPC1 group (indirect effect)
* PTTG1/113596816 [PTTG] -| ESPL1
* ESPL1 -| the complex of SMC3 + STAG2/STAG1/106982040 [STAG1_2] + RAD21 + SMC1B/SMC1A
* the complex of FZR1 + ANAPC1 group -| PLK1 (ubiquitination)
* PLK1 -> CDC25B/CDC25C (phosphorylation)
* PLK1 -| PKMYT1 (phosphorylation)
* PKMYT1 -| CDK1 (phosphorylation)
* the complex of CDK7 + CCNH -> CDK1; CDK2 (phosphorylation)
* the complex of CDK1 + CCNA2/CCNA1 phosphorylates RB1
* the complex of CDK1 + CCNB1/CCNB2/CCNB3 -> PLK1 (phosphorylation)
* the complex of SKP1/CUL1/RBX1 + SKP2 -| the complex of CDK2 + CCNE2/CCNE1 (ubiquitination)
* ABL1 --- RB1
* HDAC2/HDAC1 --- RB1
* WEE1/WEE2 -| CDK1 (phosphorylation)
* the complex of FBXO5 + ANAPC1 group -| FZR1
* CDC14A/CDC14B -> the complex of FZR1 + ANAPC1 group (dephosphorylation)
* TP53 =| CDKN1A
* CDKN1A -| FBXO5 (indirect effect)

Genes:
* CCND1 (106971167): G1/S-specific cyclin-D1 [K04503]
* CCND2 (106965383): G1/S-specific cyclin-D2 [K10151]
* CCND3 (106974052): G1/S-specific cyclin-D3 [K10152]
* CDK4 (106975871): cyclin-dependent kinase 4 isoform X1 [K02089; EC 2.7.11.22]
* CDK6 (106969949): cyclin-dependent kinase 6 [K02091; EC 2.7.11.22]
* RB1 (106971960): retinoblastoma-associated protein isoform X1 [K06618]
* RBL1 (106979285): retinoblastoma-like protein 1 isoform X1 [K04681]
* RBL2 (106984720): retinoblastoma-like protein 2 isoform X1 [K16332]
* ABL1 (106985340): tyrosine-protein kinase ABL1 isoform X1 [K06619; EC 2.7.10.2]
* HDAC2 (106968918): histone deacetylase 2 isoform X1 [K06067; EC 3.5.1.98]
* HDAC1 (106982428): histone deacetylase 1 isoform X1 [K06067; EC 3.5.1.98]
* E2F1 (106974609): transcription factor E2F1 isoform X2 [K17454]
* E2F2 (106977597): transcription factor E2F2 [K09389]
* E2F3 (106987605): transcription factor E2F3 isoform X3 [K06620]
* E2F4 (106971492): transcription factor E2F4 [K04682]
* E2F5 (106982308): transcription factor E2F5 isoform X1 [K04682]
* TFDP1 (106986699): transcription factor Dp-1 isoform X1 [K04683]
* TFDP2 (106981976): transcription factor Dp-2 isoform X4 [K09392]
* GSK3B (106968274): glycogen synthase kinase-3 beta isoform X2 [K03083; EC 2.7.11.26]
* TGFB1 (106987682): transforming growth factor beta-1 [K13375]
* TGFB2 (106979500): transforming growth factor beta-2 [K13376]
* TGFB3 (106974351): transforming growth factor beta-3 [K13377]
* SMAD2 (106972947): mothers against decapentaplegic homolog 2 isoform X1 [K04500]
* SMAD3 (106980367): mothers against decapentaplegic homolog 3 [K23605]
* SMAD4 (106974966): mothers against decapentaplegic homolog 4 [K04501]
* MYC (106976895): Myc proto-oncogene protein [K04377]
* ZBTB17 (106975602): zinc finger and BTB domain-containing protein 17 isoform X1 [K10500]
* 106986386: cyclin-dependent kinase inhibitor 2A-like [K06621]
* CDKN2B (106986385): cyclin-dependent kinase 4 inhibitor B [K04685]
* CDKN2C (106973704): cyclin-dependent kinase 4 inhibitor C [K06622]
* CDKN2D (106980320): cyclin-dependent kinase 4 inhibitor D [K06623]
* CDKN1B (106965649): cyclin-dependent kinase inhibitor 1B [K06624]
* CDKN1C (113595462): LOW QUALITY PROTEIN: cyclin-dependent kinase inhibitor 1C [K09993]
* CDKN1A (106972797): cyclin-dependent kinase inhibitor 1 [K06625]
* CCNE2 (106974883): G1/S-specific cyclin-E2 [K06626]
* CCNE1 (106975766): G1/S-specific cyclin-E1 isoform X1 [K06626]
* CDK2 (106986916): cyclin-dependent kinase 2 isoform X1 [K02206; EC 2.7.11.22]
* SKP1 (106984903): S-phase kinase-associated protein 1 [K03094]
* CUL1 (106981418): cullin-1 [K03347]
* RBX1 (113602716): E3 ubiquitin-protein ligase RBX1 [K03868; EC 2.3.2.32]
* SKP2 (106979642): S-phase kinase-associated protein 2 isoform X1 [K03875]
* CCNA2 (106977098): cyclin-A2 [K06627]
* CCNA1 (106973846): cyclin-A1 isoform X1 [K06627]
* CDC6 (106980562): cell division control protein 6 homolog isoform X1 [K02213]
* CDT1 (106973503): DNA replication factor Cdt1 [K10727]
* ORC1 (106986689): origin recognition complex subunit 1 isoform X1 [K02603]
* ORC2 (106987982): origin recognition complex subunit 2 isoform X2 [K02604]
* ORC3 (106972540): origin recognition complex subunit 3 isoform X1 [K02605]
* ORC4 (106971528): origin recognition complex subunit 4 isoform X1 [K02606]
* ORC5 (106979782): origin recognition complex subunit 5 isoform X1 [K02607]
* ORC6 (106965988): origin recognition complex subunit 6 isoform X1 [K02608]
* MCM2 (106985738): DNA replication licensing factor MCM2 [K02540; EC 5.6.2.3]
* MCM3 (106973060): DNA replication licensing factor MCM3 [K02541; EC 5.6.2.3]
* MCM4 (106982123): DNA replication licensing factor MCM4 isoform X2 [K02212; EC 5.6.2.3]
* MCM5 (106981037): DNA replication licensing factor MCM5 isoform X1 [K02209; EC 5.6.2.3]
* MCM6 (106969450): DNA replication licensing factor MCM6 [K02542; EC 5.6.2.3]
* MCM7 (106987422): DNA replication licensing factor MCM7 isoform X1 [K02210; EC 5.6.2.3]
* CDC45 (106983631): cell division control protein 45 homolog isoform X1 [K06628]
* TICRR (106965924): treslin isoform X2 [K26117]
* MTBP (106978181): mdm2-binding protein isoform X1 [K26116]
* CDC7 (106968063): cell division cycle 7-related protein kinase isoform X1 [K02214; EC 2.7.11.1]
* DBF4 (106987586): protein DBF4 homolog A isoform X1 [K06629]
* DBF4B (106988158): LOW QUALITY PROTEIN: protein DBF4 homolog B [K06629]
* CDK1 (106989884): cyclin-dependent kinase 1 [K02087; EC 2.7.11.22, 2.7.11.23]
* CCNB1 (106977069): G2/mitotic-specific cyclin-B1 [K05868]
* CCNB2 (106973791): G2/mitotic-specific cyclin-B2 isoform X2 [K21770]
* CCNB3 (106975278): G2/mitotic-specific cyclin-B3 isoform X1 [K21771]
* CDC25B (106980182): M-phase inducer phosphatase 2 isoform X1 [K05866; EC 3.1.3.48]
* CDC25C (106967966): M-phase inducer phosphatase 3 isoform X1 [K05867; EC 3.1.3.48]
* 106973494: LOW QUALITY PROTEIN: 14-3-3 protein zeta/delta-like [K16197]
* YWHAB (106968957): 14-3-3 protein beta/alpha [K16197]
* YWHAQ (106982949): 14-3-3 protein theta [K16197]
* 106989479: 14-3-3 protein theta [K16197]
* YWHAZ (106980045): 14-3-3 protein zeta/delta [K16197]
* 106981227: LOW QUALITY PROTEIN: 14-3-3 protein epsilon-like [K06630]
* YWHAE (106983214): 14-3-3 protein epsilon isoform X2 [K06630]
* YWHAH (106983312): 14-3-3 protein eta [K16198]
* YWHAG (106980702): 14-3-3 protein gamma [K16198]
* PLK1 (106970495): serine/threonine-protein kinase PLK1 [K06631; EC 2.7.11.21]
* WEE1 (106979484): wee1-like protein kinase isoform X2 [K06632; EC 2.7.11.1]
* WEE2 (106970444): wee1-like protein kinase 2 [K06632; EC 2.7.11.1]
* PKMYT1 (106978727): membrane-associated tyrosine- and threonine-specific cdc2-inhibitory kinase isoform X2 [K06633; EC 2.7.11.1]
* CCNH (106978597): cyclin-H isoform X1 [K06634]
* CDK7 (106977073): cyclin-dependent kinase 7 isoform X8 [K02202; EC 2.7.11.22, 2.7.11.23]
* ANAPC1 (106976028): anaphase-promoting complex subunit 1 isoform X1 [K03348]
* ANAPC2 (106989188): anaphase-promoting complex subunit 2 [K03349]
* CDC27 (106988840): cell division cycle protein 27 homolog isoform X1 [K03350]
* ANAPC4 (106975106): anaphase-promoting complex subunit 4 isoform X1 [K03351]
* ANAPC5 (106967544): anaphase-promoting complex subunit 5 isoform X1 [K03352]
* CDC16 (106986696): cell division cycle protein 16 homolog isoform X1 [K03353]
* ANAPC7 (106967588): anaphase-promoting complex subunit 7 isoform X1 [K03354]
* CDC23 (106968052): cell division cycle protein 23 homolog [K03355]
* ANAPC10 (106983767): anaphase-promoting complex subunit 10 isoform X1 [K03357]
* ANAPC11 (106986336): anaphase-promoting complex subunit 11 [K03358]
* CDC26 (106978358): anaphase-promoting complex subunit CDC26 isoform X1 [K03359]
* 128312965: LOW QUALITY PROTEIN: anaphase-promoting complex subunit 13-like [K12456]
* ANAPC13 (106987464): anaphase-promoting complex subunit 13 [K12456]
* ANAPC15 (106970937): anaphase-promoting complex subunit 15 isoform X1 [K25228]
* ANAPC16 (106967175): anaphase-promoting complex subunit 16 [K25229]
* CDC20 (106970210): cell division cycle protein 20 homolog isoform X1 [K03363]
* PTTG1 (106967609): securin isoform X1 [K06635]
* 113596816: securin-like [K06635]
* ESPL1 (106986457): separin [K02365; EC 3.4.22.49]
* SMC1B (106967286): structural maintenance of chromosomes protein 1B isoform X1 [K06636]
* SMC1A (106985383): structural maintenance of chromosomes protein 1A [K06636]
* SMC3 (106984754): structural maintenance of chromosomes protein 3 isoform X1 [K06669]
* RAD21 (106975538): double-strand-break repair protein rad21 homolog [K06670]
* STAG2 (106972833): cohesin subunit SA-2 isoform X1 [K06671]
* 106982040: cohesin subunit SA-2-like isoform X1 [K06671]
* STAG1 (106976818): cohesin subunit SA-1 isoform X1 [K06671]
* ATRX (106988441): transcriptional regulator ATRX isoform X1 [K10779]
* DDX11 (106965395): ATP-dependent DNA helicase DDX11 isoform X1 [K11273; EC 5.6.2.7]
* NIPBL (106980340): nipped-B-like protein isoform X1 [K06672]
* MAU2 (106969066): MAU2 chromatid cohesion factor homolog isoform X1 [K11266]
* HDAC8 (106982392): histone deacetylase 8 isoform X8 [K11405; EC 3.5.1.98]
* ESCO1 (106970033): N-acetyltransferase ESCO1 [K11268; EC 2.3.1.-]
* ESCO2 (106973127): N-acetyltransferase ESCO2 [K11268; EC 2.3.1.-]
* PDS5A (106985073): sister chromatid cohesion protein PDS5 homolog A [K11267]
* PDS5B (106973857): sister chromatid cohesion protein PDS5 homolog B isoform X1 [K11267]
* WAPL (106982653): wings apart-like protein homolog isoform X1 [K25163]
* CDCA5 (106971152): sororin isoform X1 [K17390]
* AURKB (106972512): aurora kinase B isoform X3 [K11479; EC 2.7.11.1]
* SGO1 (106981652): shugoshin 1 [K11580]
* PPP2CB (106966583): serine/threonine-protein phosphatase 2A catalytic subunit beta isoform isoform X1 [K04382; EC 3.1.3.16]
* PPP2CA (106984892): serine/threonine-protein phosphatase 2A catalytic subunit alpha isoform isoform X1 [K04382; EC 3.1.3.16]
* PPP2R1B (106984444): serine/threonine-protein phosphatase 2A regulatory subunit A [K03456]
* PPP2R1A (106973000): serine/threonine-protein phosphatase 2A regulatory subunit A [K03456]
* PPP2R5A (106966766): serine/threonine-protein phosphatase 2A 56 kDa regulatory subunit alpha isoform isoform X1 [K11584]
* PPP2R5C (106975965): serine/threonine-protein phosphatase 2A 56 kDa regulatory subunit gamma isoform isoform X4 [K11584]
* PPP2R5E (106971318): serine/threonine-protein phosphatase 2A 56 kDa regulatory subunit epsilon isoform isoform X1 [K11584]
* PPP2R5D (106974042): serine/threonine-protein phosphatase 2A 56 kDa regulatory subunit delta isoform isoform X1 [K11584]
* PPP2R5B (106971234): serine/threonine-protein phosphatase 2A 56 kDa regulatory subunit beta isoform isoform X2 [K11584]
* NDC80 (106986076): kinetochore protein NDC80 homolog isoform X1 [K11547]
* KNL1 (106968537): kinetochore scaffold 1 [K11542]
* TTK (106976575): dual specificity protein kinase TTK isoform X1 [K08866; EC 2.7.12.1]
* MAD1L1 (106984516): mitotic spindle assembly checkpoint protein MAD1 isoform X1 [K06679]
* MAD2L1 (106979581): mitotic spindle assembly checkpoint protein MAD2A [K02537]
* MAD2L2 (106971873): mitotic spindle assembly checkpoint protein MAD2B [K13728]
* BUB1B (106968546): mitotic checkpoint serine/threonine-protein kinase BUB1 beta isoform X1 [K06637; EC 2.7.11.1]
* BUB3 (106969393): mitotic checkpoint protein BUB3 isoform X3 [K02180]
* BUB1 (106976032): mitotic checkpoint serine/threonine-protein kinase BUB1 [K02178; EC 2.7.11.1]
* TRIP13 (106989546): pachytene checkpoint protein 2 homolog isoform X1 [K22399]
* MAD2L1BP (106974020): MAD2L1-binding protein isoform X1 [K26093]
* FZR1 (106982135): fizzy-related protein homolog isoform X1 [K03364]
* FBXO5 (106976256): F-box only protein 5 isoform X1 [K10292]
* CDC14A (106976415): dual specificity protein phosphatase CDC14A isoform X2 [K06639; EC 3.1.3.16, 3.1.3.48]
* CDC14B (106971486): dual specificity protein phosphatase CDC14B isoform X7 [K06639; EC 3.1.3.16, 3.1.3.48]
* EP300 (106979918): histone acetyltransferase p300 [K04498; EC 2.3.1.48]
* CREBBP (106978741): CREB-binding protein isoform X1 [K04498; EC 2.3.1.48]
* PRKDC (106982122): DNA-dependent protein kinase catalytic subunit [K06642; EC 2.7.11.1]
* ATR (106982261): LOW QUALITY PROTEIN: serine/threonine-protein kinase ATR [K06640; EC 2.7.11.1]
* ATM (106983963): serine-protein kinase ATM isoform X1 [K04728; EC 2.7.11.1]
* MDM2 (106966348): E3 ubiquitin-protein ligase Mdm2 isoform X3 [K06643; EC 2.3.2.27]
* TP53 (106972437): tumor protein p53 [K04451]
* GADD45B (106989693): growth arrest and DNA damage-inducible protein GADD45 beta [K04402]
* GADD45A (106985200): growth arrest and DNA damage-inducible protein GADD45 alpha [K04402]
* GADD45G (113594268): growth arrest and DNA damage-inducible protein GADD45 gamma [K04402]
* PCNA (106980177): proliferating cell nuclear antigen [K04802]
* SFN (106977554): 14-3-3 protein sigma [K06644]
* CHEK1 (106976641): serine/threonine-protein kinase Chk1 [K02216; EC 2.7.11.1]
* CHEK2 (106985461): serine/threonine-protein kinase Chk2 isoform X3 [K06641; EC 2.7.11.1]
* CDC25A (106979176): M-phase inducer phosphatase 1 isoform X1 [K06645; EC 3.1.3.48]

Name of this pathway: Cell cycle - Acinonyx jubatus (cheetah)
KEGG pathway aju04110
Class: Cellular Processes > Cell growth and death

Mitotic cell cycle progression is accomplished through a reproducible sequence of events, DNA replication (S phase) and mitosis (M phase) separated temporally by gaps known as G1 and G2 phases. Cyclin-dependent kinases (CDKs) are key regulatory enzymes, each consisting of a catalytic CDK subunit and an activating cyclin subunit. CDKs regulate the cell's progression through the phases of the cell cycle by modulating the activity of key substrates. Downstream targets of CDKs include transcription factor E2F and its regulator Rb. Precise activation and inactivation of CDKs at specific points in the cell cycle are required for orderly cell division. Cyclin-CDK inhibitors (CKIs), such as p16Ink4a, p15Ink4b, p27Kip1, and p21Cip1, are involved in the negative regulation of CDK activities, thus providing a pathway through which the cell cycle is negatively regulated. Eukaryotic cells respond to DNA damage by activating signaling pathways that promote cell cycle arrest and DNA repair. In response to DNA damage, the checkpoint kinase ATM phosphorylates and activates Chk2, which in turn directly phosphorylates and activates p53 tumor suppressor protein. p53 and its transcriptional targets play an important role in both G1 and G2 checkpoints. ATR-Chk1-mediated protein degradation of Cdc25A protein phosphatase is also a mechanism conferring intra-S-phase checkpoint activation.

Related pathways:
* DNA replication; MAPK signaling pathway; Ubiquitin mediated proteolysis; Apoptosis
